Organism: Stakelama sediminis. Proteins placed by automatic annotation (unreviewed entries).

Sub-pathway: S-methyl-5-thio-alpha-D-ribose 1-phosphate from S-methyl-5'-thioadenosine (phosphorylase route)
Step 1 of 1: S-methyl-5'-thioadenosine phosphorylase (EC 2.4.2.28). Genes: mtnP (FHR23_001093, A0A840YXC2)
  S-methyl-5'-thioadenosine + phosphate = 5-(methylsulfanyl)-alpha-D-ribose 1-phosphate + adenine [RHEA:11852]

Pathway: L-methionine biosynthesis via salvage pathway (amino-acid biosynthesis) in Stakelama sediminis.
